Urate degradation in Halomonas urmiana

Class: Purine metabolism. Proteins placed by automatic annotation (unreviewed entries).

Sub-pathway: (S)-allantoin from urate
Step 3 of 3: 2-oxo-4-hydroxy-4-carboxy-5-ureidoimidazoline decarboxylase (EC 4.1.1.97). Genes: uraD (FEI13_13685, A0A5R8ME53)
  5-hydroxy-2-oxo-4-ureido-2,5-dihydro-1H-imidazole-5-carboxylate + H(+) = (S)-allantoin + CO2 [RHEA:26301]
